# Protein modification > phosphorylation > CMGC protein kinase superfamily > protein kinase (GSK)

Organism: Musa acuminata
Source: MapMan bin assignment (PLAZA 5.0)

Genes assigned to this bin (19):
Ma01_g06530, Ma07_g26680, Ma11_g19260, Ma05_g23360, Ma00_g00230, Ma04_g15950, Ma03_g32720, Ma00_g03930, Ma11_g12800, Ma08_g27960, Ma04_g15220, Ma04_g19890, Ma11_g04640, Ma11_g23610, Ma04_g02710, Ma09_g06180, Ma08_g00090, Ma10_g21480, Ma05_g13630

Identifier: 18.4.3.4
Parent bin: Protein modification > phosphorylation > CMGC protein kinase superfamily
